AGORA2 Cutibacterium acnes ERR2221340: Citric acid cycle
Organism: Cutibacterium acnes ERR2221340
20 reactions and 16 genes.

reaction | equation | compartment | EC | gene rule | PMID
aconitase (half-reaction A, Citrate hydro-lyase) | Citrate ⇌ cis-Aconitate + H2O | cytosol | 4.2.1.3 | ERR2221340.contigs.RAST.CDS.2068 and unknown gene | -
aconitase (half-reaction B, Isocitrate hydro-lyase) | cis-Aconitate + H2O ⇌ Isocitrate | cytosol | 4.2.1.3 | unknown gene and ERR2221340.contigs.RAST.CDS.2068 | -
isocitrate dehydrogenase NAD | Isocitrate + NAD+ ⇌ 2-Oxoglutarate + CO2 + NADH | cytosol | 1.1.1.41 | - | -
isocitrate dehydrogenase (NADP) | Isocitrate + NADP+ ⇌ 2-Oxoglutarate + CO2 + NADPH | cytosol | 1.1.1.42 | - | -
2-oxoglutarate synthase (rev) | CO2 + Reduced ferredoxin + Succinyl-CoA ⇌ 2-Oxoglutarate + CoA + Oxidized ferredoxin + H+ | cytosol | 1.2.7.3 | ERR2221340.contigs.RAST.CDS.464 or ERR2221340.contigs.RAST.CDS.465 | -
2-oxoglutarate dehydrogenase | 2-Oxoglutarate + H+ + Thiamine diphosphate → 3-Carboxy-1-hydroxypropyl-ThPP + CO2 | cytosol | 1.2.4.2 | ERR2221340.contigs.RAST.CDS.1865 | -
3-Carboxy-1-hydroxypropyl-ThPP:lipoamide | 3-Carboxy-1-hydroxypropyl-ThPP + lipoamide ⇌ S-Succinyldihydrolipoamide + Thiamine diphosphate | cytosol | 1.2.4.2 | ERR2221340.contigs.RAST.CDS.1865 | -
Oxaloacetate synthase, reversible | Citrate + CoA + H+ ⇌ Acetyl-CoA + H2O + Oxaloacetate | cytosol | 2.3.3.1, 2.3.3.3, 4.1.3.7 | ERR2221340.contigs.RAST.CDS.7 or ERR2221340.contigs.RAST.CDS.234 | -
Malate Dehydrogenase | L-malate + NAD+ ⇌ H+ + NADH + Oxaloacetate | cytosol | 1.1.1.299, 1.1.1.37 | ERR2221340.contigs.RAST.CDS.105 | -
phosphoenolpyruvate carboxykinase | ATP + Oxaloacetate ⇌ ADP + CO2 + Phosphoenolpyruvate | cytosol | 4.1.1.49 | - | -
succinate dehyrdogenase | FADH2 + Ubiquinone-8 ⇌ FAD + Ubiquinol-8 | cytosol | 1.3.99.1 | (ERR2221340.contigs.RAST.CDS.219 or ERR2221340.contigs.RAST.CDS.2181) and (ERR2221340.contigs.RAST.CDS.220 or ERR2221340.contigs.RAST.CDS.2180) | -
fumarate reductase | Fumarate + Menaquinol 8 → Menaquinone 8 + Succinate | cytosol | 1.3.99.1 | (ERR2221340.contigs.RAST.CDS.2181 or ERR2221340.contigs.RAST.CDS.219) or ((ERR2221340.contigs.RAST.CDS.219 or ERR2221340.contigs.RAST.CDS.2181) and (ERR2221340.contigs.RAST.CDS.220 or ERR2221340.contigs.RAST.CDS.2180)) | -
succinate dehydrogenase | FAD + Succinate ⇌ FADH2 + Fumarate | cytosol | 1.3.5.2 | unknown gene and (ERR2221340.contigs.RAST.CDS.2181 or ERR2221340.contigs.RAST.CDS.219) and (ERR2221340.contigs.RAST.CDS.2180 or ERR2221340.contigs.RAST.CDS.220) | -
fumarate reductase | 2-Demethylmenaquinol 8 + Fumarate → 2-Demethylmenaquinone 8 + Succinate | cytosol | 1.3.99.1 | (ERR2221340.contigs.RAST.CDS.219 or ERR2221340.contigs.RAST.CDS.2181) or ((ERR2221340.contigs.RAST.CDS.220 or ERR2221340.contigs.RAST.CDS.2180) and (ERR2221340.contigs.RAST.CDS.2181 or ERR2221340.contigs.RAST.CDS.219)) | -
succinate dehydrogenase (irreversible) | Ubiquinone-8 + Succinate → Fumarate + Ubiquinol-8 | cytosol | 1.3.5.2 | (ERR2221340.contigs.RAST.CDS.219 or ERR2221340.contigs.RAST.CDS.2181) or ((ERR2221340.contigs.RAST.CDS.2180 or ERR2221340.contigs.RAST.CDS.220) and (ERR2221340.contigs.RAST.CDS.2181 or ERR2221340.contigs.RAST.CDS.219)) | -
fumarate reductase | Fumarate + Ubiquinol-8 → Ubiquinone-8 + Succinate | cytosol | 1.3.99.1 | - | -
succinyl-CoA synthetase (ADP-forming) | ATP + CoA + Succinate ⇌ ADP + phosphate + Succinyl-CoA | cytosol | 6.2.1.5 | ERR2221340.contigs.RAST.CDS.119 and ERR2221340.contigs.RAST.CDS.120 | -
succinyl-CoA:enzyme N6-(dihydrolipoyl)lysine S-succinyltransferase, irreversible | dihydrolipoamide + Succinyl-CoA → S-Succinyldihydrolipoamide + CoA | cytosol | - | ERR2221340.contigs.RAST.CDS.1865 | -
Fumarase | Fumarate + H2O ⇌ L-malate | cytosol | 4.2.1.2 | ERR2221340.contigs.RAST.CDS.1053 | -
malic enzyme (NAD) | L-malate + NAD+ → CO2 + NADH + Pyruvate | cytosol | 1.1.1.38 | ERR2221340.contigs.RAST.CDS.2243 or ERR2221340.contigs.RAST.CDS.1453 | -